Pathway: Basal cell carcinoma - Cebus imitator (Panamanian white-faced capuchin)
KEGG pathway cimi05217
Organism: Cebus imitator (Panamanian white-faced capuchin) (Eukaryotes > Animals > Mammals > Primates)
Derived from the reference map by orthology, which does not show that the pathway is active here.
Class: Human Diseases > Cancer: specific types

Cancer of the skin is the most common cancer in Caucasians and basal cell carcinomas (BCC) account for 90% of all skin cancers. The vast majority of BCC cases are sporadic, though there is a rare familial syndrome basal cell nevus syndrome (BCNS, or Gorlin syndrome) that predisposes to development of BCC. In addition, there is strong epidemiological and genetic evidence that demonstrates UV exposure as a risk factor of prime importance. The development of basal cell carcinoma is associated with constitutive activation of sonic hedgehog signaling. The mutations in SMOH, PTCH1, and SHH in BCCs result in continuous activation of target genes. At a cellular level, sonic hedgehog signaling promotes cell proliferation. Mutations in TP53 are also found with high frequency (>50%) in sporadic BCC.

Interactions and regulation (reference wiring, genes placed by orthology):
SHH inhibits PTCH1.
TP53 has lost its interaction with CDKN1A, GADD45B/GADD45G/GADD45A, BAX/108287107 [BAX], BAK1, DDB2 and POLK.
SMO activates SUFU.
SUFU has lost its interaction with GLI1/GLI2/GLI3.
GLI1/GLI2/GLI3 induces expression of BMP2/BMP4, HHIP, GLI1, PTCH1/PTCH2 and WNT2B group (WNT2B, WNT2, WNT3, WNT3A, WNT4, WNT5A, WNT5B, WNT6, WNT7A, WNT7B, WNT8A, WNT8B, WNT9B, WNT9A, WNT10A, WNT10B, WNT11, WNT16, WNT1).
WNT2B group activates FZD2 group (FZD2, FZD3, FZD4, FZD8, FZD5, FZD6, FZD7, FZD1, FZD10, FZD9).
FZD2 group activates DVL2 group (DVL2, DVL3, DVL1, 108289056 [DVL]).
DVL2 group inhibits GSK3B.
GSK3B inhibits CTNNB1.
CTNNB1 activates TCF7 group (TCF7, TCF7L1, LEF1, 108311134 [TCF7L2]).
KIF7 binds SUFU.

Genes:
WNT2B (108301213): protein Wnt-2b [K00182]
WNT2 (108308992): protein Wnt-2 [K00182]
WNT3 (108296722): proto-oncogene Wnt-3 [K00312]
WNT3A (108306898): protein Wnt-3a [K00312]
WNT4 (108296623): protein Wnt-4 [K00408]
WNT5A (108314559): protein Wnt-5a isoform X1 [K00444]
WNT5B (108315842): protein Wnt-5b [K00444]
WNT6 (108309074): protein Wnt-6 [K00445]
WNT7A (108286911): protein Wnt-7a isoform X1 [K00572]
WNT7B (108304973): protein Wnt-7b isoform X2 [K00572]
WNT8A (108284297): protein Wnt-8a [K00714]
WNT8B (108306366): protein Wnt-8b [K00714]
WNT9B (108296730): protein Wnt-9b [K01064]
WNT9A (108306896): protein Wnt-9a [K01064]
WNT10A (108309075): protein Wnt-10a [K01357]
WNT10B (108316035): protein Wnt-10b [K01357]
WNT11 (108307609): protein Wnt-11 [K01384]
WNT16 (108292788): protein Wnt-16 [K01558]
APC2 (108293133): adenomatous polyposis coli protein 2 [K02085]
APC (108303383): adenomatous polyposis coli protein isoform X1 [K02085]
CTNNB1 (108312809): catenin beta-1 isoform X1 [K02105]
AXIN1 (108290841): axin-1 isoform X1 [K02157]
BAX (108283911): apoptosis regulator BAX [K02159]
108287107: apoptosis regulator BAX [K02159]
FZD2 (108318308): frizzled-2 [K02235]
FZD3 (108312490): frizzled-3 isoform X1 [K02329]
108289056: LOW QUALITY PROTEIN: segment polarity protein dishevelled homolog DVL-3-like [K02353]
DVL2 (108306601): segment polarity protein dishevelled homolog DVL-2 isoform X1 [K02353]
DVL3 (108311070): segment polarity protein dishevelled homolog DVL-3 isoform X2 [K02353]
DVL1 (108313930): segment polarity protein dishevelled homolog DVL-1 isoform X1 [K02353]
FZD4 (108290723): frizzled-4 isoform X1 [K02354]
FZD8 (108309175): frizzled-8 [K02375]
FZD5 (108316712): frizzled-5 [K02375]
FZD6 (108304662): frizzled-6 [K02376]
FZD7 (108295974): frizzled-7 [K02432]
FZD1 (108309892): frizzled-1 [K02432]
TCF7 (108307147): LOW QUALITY PROTEIN: transcription factor 7 [K02620]
FZD10 (108286590): frizzled-10 [K02842]
FZD9 (108307909): frizzled-9 [K02842]
GSK3B (108292532): glycogen synthase kinase-3 beta isoform X1 [K03083; EC 2.7.11.26]
WNT1 (108316031): proto-oncogene Wnt-1 [K03209]
POLK (108303724): DNA polymerase kappa isoform X1 [K03511; EC 2.7.7.7]
AXIN2 (108281649): axin-2 isoform X1 [K04385]
GADD45B (108288511): growth arrest and DNA damage-inducible protein GADD45 beta [K04402]
GADD45G (108304315): growth arrest and DNA damage-inducible protein GADD45 gamma [K04402]
GADD45A (108307085): growth arrest and DNA damage-inducible protein GADD45 alpha [K04402]
TP53 (108306559): cellular tumor antigen p53 isoform X1 [K04451]
TCF7L1 (108295686): transcription factor 7-like 1 [K04490]
108311134: transcription factor 7-like 2 isoform X1 [K04491]
LEF1 (108289579): lymphoid enhancer-binding factor 1 [K04492]
BMP4 (108289624): bone morphogenetic protein 4 isoform X1 [K04662]
PTCH1 (108317034): patched 1 [K06225]
SMO (108318483): smoothened [K06226]
SUFU (108306259): suppressor of fused [K06229]
GLI3 (108292871): zinc finger protein GLI3 [K06230]
HHIP (108308657): hedgehog interacting protein [K06231]
CDKN1A (108299987): cyclin-dependent kinase inhibitor 1 [K06625]
DDB2 (108304850): DNA damage-binding protein 2 isoform X1 [K10140]
PTCH2 (108312736): patched 2 [K11101]
SHH (108296988): sonic hedgehog protein [K11988]
BAK1 (108300037): bcl-2 homologous antagonist/killer [K14021]
GLI1 (108309725): zinc finger protein GLI1 [K16797]
GLI2 (108294274): zinc finger protein GLI2 [K16798]
KIF7 (108295340): kinesin-like protein KIF7 isoform X1 [K18806]
BMP2 (108300970): bone morphogenetic protein 2 [K21283]
